Organism: Lotus japonicus
Source: MapMan bin assignment (MapMan store resource 543)

Genes assigned to this bin (1):
- lotjagi5g1v0057100

MapMan bin: Vesicle trafficking > multi-pathway trafficking regulation > vesicle tethering > TRAPP-II complex-specific components > component TRS120/VAN4
Identifier: 22.5.2.6.1
Parent bin: Vesicle trafficking > multi-pathway trafficking regulation > vesicle tethering > TRAPP-II complex-specific components
